L-serine biosynthesis I

Organism: Setaria italica
Source: SetariaCyc table of 20230103 (computationally predicted pathway/genome database)

Identifier: SERSYN-PWY
Pathway class: L-serine Biosynthesis
Linked pathways: 3-phospho-D-glycerate -> glycolysis I (from glucose 6-phosphate); L-serine -> L-tryptophan biosynthesis -> glycine biosynthesis I -> L-cysteine biosynthesis I; 3-phospho-D-glycerate -> Glycolysis
Evidence in the reference record: experimental

Summary (from the reference record of this pathway):
Serine biosynthesis in plants proceeds by two pathways, the so called phosphorylated pathway and the glycolate pathway. In the phosphorylated pathway (depicted here), serine is derived from 3-phosphoglycerate, an intermediate of glycolysis. This pathway also operates in bacteria, yeast, and animals. In the glycolate pathway, which is part of photorespiration (photorespiration), serine is derived from glycolate via glycine. The glycolate pathway dominates in the photosynthetic tissues. Most of the serine produced in this pathway continues with the photorespiration pathway and is returned to Calvin cycle via hydroxypyruvate and glycerate. The phosphorylated pathway is thought to contribute to serine biosynthesis in the dark and in non-photosynthetic tissues. Genes of the phosphorylated pathway are upregulated by high salinity, flood and cold. It indicates that the phosphorylated pathway is also important in supplying serine under environmental stresses.

Reaction steps:
1. 3-phospho-D-glycerate + NAD+ <=> H+ + 3-phosphooxypyruvate + NADH (EC 1.1.1.95; PGLYCDEHYDROG-RXN)
   enzyme: D-3-phosphoglycerate dehydrogenase, encoded by Seita.9G386300, Seita.6G167400, Seita.7G265100, Seita.4G192100, Seita.3G287300
2. L-glutamate + 3-phosphooxypyruvate <=> O-phospho-L-serine + 2-oxoglutarate (EC 2.6.1.52; PSERTRANSAM-RXN)
   enzyme: 3-phosphoserine aminotransferase, encoded by Seita.9G534400
3. O-phospho-L-serine + H2O => L-serine + phosphate (EC 3.1.3.3; RXN0-5114; location: periplasm (sensu Gram-negative Bacteria), cytosol)
   no enzyme is linked to this step in the database

Genes (6): Seita.9G386300, Seita.6G167400, Seita.7G265100, Seita.4G192100, Seita.3G287300, Seita.9G534400
